Organism: Saccharum spontaneum
Source: MapMan bin assignment (PLAZA 5.0)

Genes assigned to this bin (20):
Sspon.03G0006720-1A, Sspon.03G0006720-1P, Sspon.03G0006720-2D, Sspon.03G0006720-2P, Sspon.03G0006720-3P, Sspon.03G0007470-1A, Sspon.03G0007470-2D, Sspon.03G0022770-1A, Sspon.03G0022770-2B, Sspon.03G0022770-3C, Sspon.03G0022770-4D, Sspon.03G0026940-1B, Sspon.03G0026940-3D, Sspon.03G0032830-1B, Sspon.03G0039300-1C, Sspon.07G0003920-2B, Sspon.07G0011410-1A, Sspon.07G0011410-1T, Sspon.07G0011410-2B, Sspon.07G0011410-3D

MapMan bin: Carbohydrate metabolism > sucrose metabolism > degradation > hexokinase
Identifier: 3.1.4.3
Parent bin: Carbohydrate metabolism > sucrose metabolism > degradation
